Pathway: Pyruvate metabolism - Streptomyces tubbatahanensis
KEGG pathway stub00620
Organism: Streptomyces tubbatahanensis (Prokaryotes > Bacteria > Actinomycetota > Streptomyces)
Genes are placed on KEGG's reference pathway by orthology. The organism may not use every step.
Class: Metabolism > Carbohydrate metabolism

## Pyruvate oxidation, pyruvate => acetyl-CoA (module M00307, complete in this genome)
1) Pyruvate + Thiamin diphosphate => 2-(alpha-Hydroxyethyl)thiamine diphosphate. Pyruvate + Thiamin diphosphate <=> 2-(alpha-Hydroxyethyl)thiamine diphosphate + CO2 (R00014, EC 1.2.4.1). Catalysed by pyruvate dehydrogenase E1 component: aceE (MMF93_07085), aceE (MMF93_09035), aceE (MMF93_10325).
2) 2-(alpha-Hydroxyethyl)thiamine diphosphate + Enzyme N6-(lipoyl)lysine <=> [Dihydrolipoyllysine-residue acetyltransferase] S-acetyldihydrolipoyllysine + Thiamin diphosphate (R03270, EC 1.2.4.1). Catalysed by pyruvate dehydrogenase E1 component: aceE.
3) [Dihydrolipoyllysine-residue acetyltransferase] S-acetyldihydrolipoyllysine <=> Acetyl-CoA + Enzyme N6-(dihydrolipoyl)lysine. Acetyl-CoA + Enzyme N6-(dihydrolipoyl)lysine <=> CoA + [Dihydrolipoyllysine-residue acetyltransferase] S-acetyldihydrolipoyllysine (R02569, EC 2.3.1.12). Catalysed by pyruvate dehydrogenase E2 component (dihydrolipoyllysine-residue acetyltransferase): sucB (MMF93_07090), sucB (MMF93_09025).
  Alternative to steps 1-3: Pyruvate => Acetyl-CoA. Pyruvate + CoA + NAD+ <=> Acetyl-CoA + CO2 + NADH + H+ (R00209, EC 1.2.1.104). Catalysed by pyruvate dehydrogenase E1 component: aceE; dihydrolipoyl dehydrogenase: lpdA (MMF93_26270), lpdA (MMF93_09020); pyruvate dehydrogenase E2 component (dihydrolipoyllysine-residue acetyltransferase): sucB. Alternatively: 2 Reduced ferredoxin + Acetyl-CoA + CO2 + 2 H+ <=> 2 Oxidized ferredoxin + Pyruvate + CoA (R01196, EC 1.2.7.11). Catalysed by 2-oxoglutarate/2-oxoacid ferredoxin oxidoreductase subunit alpha: MMF93_19435; 2-oxoglutarate/2-oxoacid ferredoxin oxidoreductase subunit beta: MMF93_19430.
4) Enzyme N6-(dihydrolipoyl)lysine <=> Enzyme N6-(lipoyl)lysine. Enzyme N6-(dihydrolipoyl)lysine + NAD+ <=> Enzyme N6-(lipoyl)lysine + NADH + H+ (R07618, EC 1.8.1.4). Catalysed by dihydrolipoyl dehydrogenase: lpdA.

## Phosphate acetyltransferase-acetate kinase pathway, acetyl-CoA => acetate (module M00579, complete in this genome)
1) Acetyl-CoA <=> Acetyl phosphate. Acetyl-CoA + Orthophosphate <=> CoA + Acetyl phosphate (R00230, EC 2.3.1.8). Catalysed by phosphotransacetylase: eutD (MMF93_01175); phosphate acetyltransferase: pta (MMF93_23305).
2) Acetyl phosphate <=> Acetate. ATP + Acetate <=> ADP + Acetyl phosphate (R00315, EC 2.7.2.1). Catalysed by acetate kinase: MMF93_23300.

## CAM (Crassulacean acid metabolism), dark (module M00168, complete in this genome)
1) Phosphoenolpyruvate + CO2 => Oxaloacetate. Orthophosphate + Oxaloacetate <=> H2O + Phosphoenolpyruvate + CO2 (R00345, EC 4.1.1.31). Catalysed by phosphoenolpyruvate carboxylase: ppc (MMF93_13790).
2) Oxaloacetate <=> (S)-Malate. (S)-Malate + NAD+ <=> Oxaloacetate + NADH + H+ (R00342, EC 1.1.1.37). Catalysed by malate dehydrogenase: MMF93_20350.

## Further reactions
  Pyruvate <=> Phosphoenolpyruvate. ATP + Pyruvate + Orthophosphate <=> AMP + Phosphoenolpyruvate + Diphosphate (R00206, EC 2.7.9.1). Catalysed by pyruvate, orthophosphate dikinase: ppdK (MMF93_10650).
  Phosphoenolpyruvate => Pyruvate. ATP + Pyruvate <=> ADP + Phosphoenolpyruvate (R00200, EC 2.7.1.40). Catalysed by pyruvate kinase: pyk (MMF93_23295), pyk (MMF93_07900).
  Acetyl phosphate => Acetate. Acetyl phosphate + H2O <=> Acetate + Orthophosphate (R00317, EC 3.6.1.7). Catalysed by acylphosphatase: MMF93_24415, MMF93_26430.
  Acetate <=> Acetyl-CoA. ATP + Acetate + CoA <=> ADP + Acetyl-CoA + Orthophosphate (R00229, EC 6.2.1.13). Catalysed by acetate---CoA ligase (ADP-forming): MMF93_14400.
  Acetate <=> Acetyl adenylate. ATP + Acetate <=> Diphosphate + Acetyl adenylate (R00316, EC 6.2.1.1). Catalysed by acetyl-CoA synthetase: MMF93_26605, MMF93_30865.
  Acetyl adenylate <=> Acetyl-CoA. Acetyl adenylate + CoA <=> AMP + Acetyl-CoA (R00236, EC 6.2.1.1). Catalysed by acetyl-CoA synthetase: MMF93_26605, MMF93_30865.
  Acetyl-CoA => Acetoacetyl-CoA. 2 Acetyl-CoA <=> CoA + Acetoacetyl-CoA (R00238, EC 2.3.1.9). Catalysed by acetyl-CoA C-acetyltransferase: MMF93_22500, MMF93_23160, MMF93_28630, MMF93_29310, MMF93_31695, MMF93_04335, MMF93_10170, MMF93_13560, MMF93_19105.
  Acetyl-CoA => (R)-2-Hydroxybutane-1,2,4-tricarboxylate. Acetyl-CoA + H2O + 2-Oxoglutarate <=> (R)-2-Hydroxybutane-1,2,4-tricarboxylate + CoA (R00271, EC 2.3.3.14). Catalysed by homocitrate synthase NifV: MMF93_32390.
  Acetyl-CoA => (S)-Malate. (S)-Malate + CoA <=> Acetyl-CoA + H2O + Glyoxylate (R00472, EC 2.3.3.9). Catalysed by malate synthase: aceB (MMF93_26735).
  (S)-Malate <=> Pyruvate. (S)-Malate + NAD+ <=> Pyruvate + CO2 + NADH + H+ (R00214, EC 1.1.1.38). Catalysed by malate dehydrogenase (oxaloacetate-decarboxylating): MMF93_22360, MMF93_12805.
  Pyruvate => Acetate. Pyruvate + Ubiquinone + H2O <=> Acetate + Ubiquinol + CO2 (R03145, EC 1.2.5.1). Catalysed by pyruvate dehydrogenase (quinone): MMF93_27995, MMF93_04695, MMF93_10575.
  Acetyl-CoA => Malonyl-CoA. ATP + Acetyl-CoA + HCO3- <=> ADP + Orthophosphate + Malonyl-CoA (R00742, EC 6.4.1.2). Catalysed by acetyl-CoA/propionyl-CoA/long-chain acyl-CoA carboxylase, biotin carboxylase, biotin carboxyl carrier protein: MMF93_20925.
  Acetyl-CoA => alpha-Isopropylmalate. alpha-Isopropylmalate + CoA <=> Acetyl-CoA + 3-Methyl-2-oxobutanoic acid + H2O (R01213, EC 2.3.3.13). Catalysed by 2-isopropylmalate synthase: cimA (MMF93_24110), MMF93_00305, leuA (MMF93_10795).
  (R)-Lactate => Pyruvate. (R)-Lactate + Acceptor <=> Pyruvate + Reduced acceptor (R00297, EC 1.1.99.6). Catalysed by D-lactate dehydrogenase: MMF93_30735.
  Phosphoenolpyruvate => Pyruvate. Nucleoside triphosphate + Pyruvate <=> NDP + Phosphoenolpyruvate (R02320, EC 2.7.1.40). Catalysed by pyruvate kinase: pyk.
  Oxaloacetate <=> Phosphoenolpyruvate. GTP + Oxaloacetate <=> GDP + Phosphoenolpyruvate + CO2 (R00431, EC 4.1.1.32). Catalysed by phosphoenolpyruvate carboxykinase (GTP): MMF93_21125.
  Oxaloacetate <=> Phosphoenolpyruvate. ITP + Oxaloacetate <=> IDP + Phosphoenolpyruvate + CO2 (R00726, EC 4.1.1.32). Catalysed by phosphoenolpyruvate carboxykinase (GTP): MMF93_21125.
  (S)-Malate <=> Fumarate. (S)-Malate <=> Fumarate + H2O (R01082, EC 4.2.1.2). Catalysed by fumarate hydratase, class I: MMF93_21350; fumarate hydratase, class II: MMF93_21340.
  (S)-Lactate => Acetate. (S)-Lactate + Oxygen <=> Acetate + CO2 + H2O (R00319, EC 1.13.12.4). Catalysed by lactate 2-monooxygenase: MMF93_09805.
  Ethanol <=> Acetaldehyde. Ethanol + NADP+ <=> Acetaldehyde + NADPH + H+ (R00746, EC 1.1.1.2). Catalysed by alcohol dehydrogenase (NADP+): MMF93_01420.
  Acetaldehyde <=> Acetyl-CoA. Acetaldehyde + CoA + NAD+ <=> Acetyl-CoA + NADH + H+ (R00228, EC 1.2.1.10). Catalysed by acetaldehyde dehydrogenase: MMF93_22410.
  Acetaldehyde <=> Acetate. Acetaldehyde + NAD+ + H2O <=> Acetate + NADH + H+ (R00710, EC 1.2.1.3). Catalysed by aldehyde dehydrogenase (NAD+): MMF93_06640, MMF93_10115, MMF93_18480, MMF93_20855.
  Acetaldehyde <=> Acetate. Acetaldehyde + NADP+ + H2O <=> Acetate + NADPH + H+ (R00711, EC 1.2.1.-). Catalysed by aldehyde dehydrogenase: MMF93_03135.
  Ethanol <=> Acetaldehyde. Ethanol + NAD+ <=> Acetaldehyde + NADH + H+ (R00754, EC 1.1.1.1). Catalysed by S-(hydroxymethyl)glutathione dehydrogenase / alcohol dehydrogenase: MMF93_09975; alcohol dehydrogenase, propanol-preferring: MMF93_29030.
  (R)-S-Lactoylglutathione => (R)-Lactate. (R)-S-Lactoylglutathione + H2O <=> Glutathione + (R)-Lactate (R01736, EC 3.1.2.6). Catalysed by hydroxyacylglutathione hydrolase: MMF93_05205, MMF93_17840.

## Modules complete in this genome
  Phosphate acetyltransferase-acetate kinase pathway, acetyl-CoA => acetate (M00579)
  CAM (Crassulacean acid metabolism), dark (M00168)
  Pyruvate oxidation, pyruvate => acetyl-CoA (M00307)
